A KEGG organism pathway
Organism: Clostridium acetobutylicum EA 2018 (Prokaryotes > Bacteria > Clostridia > Clostridium)
The steps and any description are KEGG's general ones. This genome's genes are matched to them by orthology.

[Genes]
* secD (CEA_G2293): preprotein translocase subunit SecD [K03072]
* secF (CEA_G2292): preprotein translocase subunit SecF [K03074]
* secE (CEA_G3153): preprotein translocase subunit SecE [K03073]
* secG (CEA_G0725): preprotein translocase subunit SecG [K03075]
* secY (CEA_G3118): preprotein translocase subunit SecY [K03076]
* yajC (CEA_G2297): preprotein translocase subunit YajC [K03210]
* CEA_G3743: putative inner membrane protein translocase component YidC [K03217]
* secA (CEA_G2854): preprotein translocase subunit SecA [K03070; EC 7.4.2.8]
* ftsY (CEA_G1765): Signal recognition particle GTPase, FtsY [K03110]
* ffh (CEA_G1767): Signal recognition particle GTPase Ffh [K03106; EC 3.6.5.4]

The pathway described above: Bacterial secretion system - Clostridium acetobutylicum EA 2018
KEGG pathway cay03070
Class: Environmental Information Processing > Membrane transport
